Redox homeostasis > ascorbate-based redox regulation > glutathione reductase (GR)
Chenopodium quinoa, MapMan bin assignment (PLAZA 5.0)

Identifier: 10.5.4
Parent bin: Redox homeostasis > ascorbate-based redox regulation

Genes assigned to this bin (3):
- LOC110734408 (glutathione reductase, chloroplastic-like)
- AUR62032253
- LOC110692523 (glutathione reductase, chloroplastic-like)
